MapMan bin: RNA processing > RNA splicing > spliceosome-associated non-snRNP factors > RSZ21/22 splicing factor
Species: Arabidopsis thaliana
Database: MapMan bin assignment (Mercator4 X4, Ensembl Plants 39)
Identifier: 16.4.6.4
Parent bin: RNA processing > RNA splicing > spliceosome-associated non-snRNP factors

Genes assigned to this bin (2):
- RSZ21 (RS-containing zinc finger protein 21)
- RSZ22 (serine/arginine-rich 22)
